# Cellular respiration > oxidative phosphorylation > NADH dehydrogenase complex > non-core modules > alpha subcomplex > component NDUFA6

Organism: Tarenaya hassleriana
Source: MapMan bin assignment (PLAZA 5.0)

Genes assigned to this bin (2):
- THA.LOC104799320
- THA.LOC104826756

Identifier: 2.4.1.4.1.5
Parent bin: Cellular respiration > oxidative phosphorylation > NADH dehydrogenase complex > non-core modules > alpha subcomplex
